Proteasome - Candidatus Nanohalococcus occultus
KEGG pathway nocc03050
Organism: Candidatus Nanohalococcus occultus (Prokaryotes > Archaea > Nanohalarchaeota > Nanohalococcus)
Projected from a reference pathway through KEGG orthologs, so not all of it need apply to this organism.
Only part of this genome's gene assignments is listed here.
Class: Genetic Information Processing > Folding, sorting and degradation

[Genes]
* rpt1 (SVXNc_0622): proteasome regulatory subunit [K03420]
* pre1-2 (SVXNc_0445): proteasome alpha subunit [K03432; EC 3.4.25.1]
* pre1 (SVXNc_0425): proteasome beta subunit [K03433; EC 3.4.25.1]
